Organism: Mycobacterium novum. Proteins placed by automatic annotation (unreviewed entries).

Sub-pathway: CDP-diacylglycerol from sn-glycerol 3-phosphate
Step 3 of 3: phosphatidate cytidylyltransferase (EC 2.7.7.41). Genes: cdsA (MNVM_34490, A0A7I7JSG1)
  a 1,2-diacyl-sn-glycero-3-phosphate + CTP + H(+) = a CDP-1,2-diacyl-sn-glycerol + diphosphate [RHEA:16229]

Pathway: CDP-diacylglycerol biosynthesis (phospholipid metabolism) in Mycobacterium novum.
